Phospholipid metabolism in Blautia obeum A2-162

Class: Lipid metabolism. Proteins placed by automatic annotation (unreviewed entries).

Member: acyl phosphate:glycerol-3-phosphate acyltransferase (EC 2.3.1.275). Genes: plsY (CK5_28770, D4LTM5)
  an acyl phosphate + sn-glycerol 3-phosphate = a 1-acyl-sn-glycero-3-phosphate + phosphate [RHEA:34075]
Member: phosphate acyltransferase (EC 2.3.1.274). Genes: plsX (CK5_25000, D4LSP7)
  a fatty acyl-[ACP] + phosphate = an acyl phosphate + holo-[ACP] [RHEA:42292]
